One subsystem of EMBL GEMs Bacillus aurantiacus DSM 18675, a genome-scale metabolic model of Bacillus aurantiacus DSM 18675: 45 reactions and 23 genes.
The model file names no subsystems; reactions are grouped by the subsystem or pathway that their identifiers have in BiGG, VMH, KEGG or MetaCyc, so a group may be only a fragment of its pathway.

- Butanoyl-CoA + FAD ⇌ Crotonoyl-CoA + FADH2 in the cytosol. Acyl-CoA dehydrogenase (butanoyl-CoA) (EC 1.3.99.3), encoded by WP_026688580.1 or WP_035187237.1.
- (S)-3-Hydroxybutanoyl-CoA ⇌ Crotonoyl-CoA + H2O in the cytosol. 3-hydroxyacyl-CoA dehydratase (3-hydroxybutanoyl-CoA) (EC 4.2.1.55), encoded by WP_026688589.1 or WP_026690011.1 or WP_026690061.1 or WP_026690062.1.
- FAD + Hexanoyl-CoA (n-C6:0CoA) ⇌ FADH2 + Trans-Hex-2-enoyl-CoA in the cytosol. Acyl-CoA dehydrogenase (hexanoyl-CoA) (EC 1.3.99.3), encoded by WP_026688580.1 or WP_035187237.1.
- (S)-3-Hydroxyhexanoyl-CoA ⇌ H2O + Trans-Hex-2-enoyl-CoA in the cytosol. 3-hydroxyacyl-CoA dehydratase (3-hydroxyhexanoyl-CoA) (EC 4.2.1.74), encoded by WP_026688589.1 or WP_026690011.1 or WP_026690061.1 or WP_026690062.1 or WP_035186512.1 or WP_035186658.1.
- FAD + Octanoyl-CoA (n-C8:0CoA) ⇌ FADH2 + Trans-Oct-2-enoyl-CoA in the cytosol. Acyl-CoA dehydrogenase (octanoyl-CoA) (EC 1.3.99.3), encoded by WP_026688580.1 or WP_035187237.1.
- (S)-3-Hydroxyoctanoyl-CoA ⇌ H2O + Trans-Oct-2-enoyl-CoA in the cytosol. 3-hydroxyacyl-CoA dehydratase (3-hydroxyoctanoyl-CoA) (EC 4.2.1.74), encoded by WP_026688589.1 or WP_026690011.1 or WP_026690061.1 or WP_026690062.1 or WP_035186512.1 or WP_035186658.1.
- Dodecanoyl-CoA (n-C12:0CoA) + FAD → Trans-Dodec-2-enoyl-CoA + FADH2 in the cytosol. Acyl-CoA dehydrogenase (dodecanoyl-CoA) (EC 1.3.99.3), encoded by WP_026688580.1 or WP_035187237.1.
- (S)-3-Hydroxydodecanoyl-CoA ⇌ Trans-Dodec-2-enoyl-CoA + H2O in the cytosol. 3-hydroxyacyl-CoA dehydratase (3-hydroxydodecanoyl-CoA) (EC 4.2.1.74), encoded by WP_026688589.1 or WP_026690011.1 or WP_026690061.1 or WP_026690062.1.
- FAD + Tetradecanoyl-CoA (n-C14:0CoA) ⇌ FADH2 + Trans-Tetradec-2-enoyl-CoA in the cytosol. Acyl-CoA dehydrogenase (tetradecanoyl-CoA) (EC 1.3.99.3), encoded by WP_026688580.1 or WP_035187237.1.
- Tetradecenoyl-CoA (n-C14:1CoA) ⇌ Trans-Tetradec-2-enoyl-CoA in the cytosol. 3-cis-2-trans-enoyl-CoA isomerase (EC 5.3.3.8), encoded by WP_026688589.1 or WP_026689766.1 or WP_026690011.1 or WP_026690061.1.
- (S)-3-Hydroxytetradecanoyl-CoA ⇌ H2O + Trans-Tetradec-2-enoyl-CoA in the cytosol. 3-hydroxyacyl-CoA dehydratase (3-hydroxytetradecanoyl-CoA) (EC 4.2.1.74), encoded by WP_026688589.1 or WP_026690011.1 or WP_026690061.1 or WP_026690062.1 or WP_035186512.1 or WP_035186658.1.
- FAD + Stearoyl-CoA (n-C18:0CoA) ⇌ FADH2 + Trans-Octadec-2-enoyl-CoA in the cytosol. Acyl-CoA dehydrogenase (octadecanoyl-CoA), encoded by WP_026688580.1 or WP_035187237.1.
- Octadecenoyl-CoA (n-C18:1CoA) ⇌ Trans-Octadec-2-enoyl-CoA in the cytosol. 3-cis-2-trans-enoyl-CoA isomerase (EC 5.3.3.8), encoded by WP_026688589.1 or WP_026689766.1 or WP_026690011.1 or WP_026690061.1.
- (S)-3-Hydroxyoctadecanoyl-CoA ⇌ H2O + Trans-Octadec-2-enoyl-CoA in the cytosol. 3-hydroxyacyl-CoA dehydratase (3-hydroxyoctadecanoyl-CoA) (EC 4.2.1.134), encoded by WP_026688589.1 or WP_026690011.1 or WP_026690061.1.
- Hexadecenoyl-CoA (n-C16:1CoA) ⇌ Trans-Hexadec-2-enoyl-CoA in the cytosol. 3-cis-2-trans-enoyl-CoA isomerase (EC 5.3.3.8), encoded by WP_026688589.1 or WP_026689766.1 or WP_026690011.1 or WP_026690061.1.
- FAD + Palmitoyl-CoA (n-C16:0CoA) ⇌ FADH2 + Trans-Hexadec-2-enoyl-CoA in the cytosol. Acyl-CoA dehydrogenase (hexadecanoyl-CoA) (EC 1.3.99.3), encoded by WP_026688580.1 or WP_035187237.1.
- (S)-3-Hydroxyhexadecanoyl-CoA ⇌ H2O + Trans-Hexadec-2-enoyl-CoA in the cytosol. 3-hydroxyacyl-CoA dehydratase (3-hydroxyhexadecanoyl-CoA) (EC 4.2.1.74), encoded by WP_026688589.1 or WP_026690011.1 or WP_026690061.1 or WP_026690062.1 or WP_035186512.1 or WP_035186658.1.
- 2 Acetyl-CoA ⇌ Acetoacetyl-CoA + CoA in the cytosol. Acetyl-CoA C-acetyltransferase (EC 2.3.1.9), encoded by WP_026688699.1 or WP_026691469.1 or WP_026691624.1 or WP_035186590.1.
- Acetoacetyl-CoA + H+ + NADH ⇌ (S)-3-Hydroxybutanoyl-CoA + NAD+ in the cytosol. 3-hydroxyacyl-CoA dehydrogenase (acetoacetyl-CoA) (EC 1.1.1.35), encoded by WP_026688579.1 or WP_026691470.1.
- (S)-3-Hydroxybutanoyl-CoA + NAD+ → Acetoacetyl-CoA + H+ + NADH in the cytosol. 3-hydroxyacyl-CoA dehydrogenase (acetoacetyl-CoA) (EC 1.1.1.35), encoded by WP_026689766.1 or WP_026690011.1 or WP_026690804.1.
- Acetoacetyl-CoA + CoA → 2 Acetyl-CoA in the cytosol. 3-ketoacyl-CoA thiolase (EC 2.3.1.9), encoded by WP_035186590.1.
- Acetyl-CoA + Butanoyl-CoA ⇌ 3-Oxohexanoyl-CoA + CoA in the cytosol. Acetyl-CoA C-acyltransferase (butanoyl-CoA) (r) (EC 2.3.1.9), encoded by WP_026688440.1 or WP_026688699.1 or WP_035186590.1.
- 3-Oxohexanoyl-CoA + H+ + NADH ⇌ (S)-3-Hydroxyhexanoyl-CoA + NAD+ in the cytosol. 3-hydroxyacyl-CoA dehydrogenase (3-oxohexanoyl-CoA) (EC 1.1.1.35), encoded by WP_026688439.1 or WP_026688579.1 or WP_026691470.1.
- (S)-3-Hydroxyhexanoyl-CoA + NAD+ → 3-Oxohexanoyl-CoA + H+ + NADH in the cytosol. 3-hydroxyacyl-CoA dehydrogenase (3-oxohexanoyl-CoA) (EC 1.1.1.35), encoded by WP_026689766.1 or WP_026690011.1 or WP_026690804.1.
- Acetyl-CoA + Hexanoyl-CoA (n-C6:0CoA) ⇌ 3-Oxooctanoyl-CoA + CoA in the cytosol. Acetyl-CoA C-acyltransferase (hexanoyl-CoA) (r) (EC 2.3.1.9), encoded by WP_026688440.1 or WP_035186590.1.
- 3-Oxooctanoyl-CoA + H+ + NADH ⇌ (S)-3-Hydroxyoctanoyl-CoA + NAD+ in the cytosol. 3-hydroxyacyl-CoA dehydrogenase (3-oxooctanoyl-CoA) (EC 1.1.1.35), encoded by WP_026688439.1 or WP_026688579.1 or WP_026691470.1.
- (S)-3-Hydroxyoctanoyl-CoA + NAD+ → 3-Oxooctanoyl-CoA + H+ + NADH in the cytosol. 3-hydroxyacyl-CoA dehydrogenase (3-oxooctanoyl-CoA) (EC 1.1.1.35), encoded by WP_026689766.1 or WP_026690011.1 or WP_026690804.1.
- Acetyl-CoA + Octanoyl-CoA (n-C8:0CoA) ⇌ 3-Oxodecanoyl-CoA + CoA in the cytosol. Acetyl-CoA C-acyltransferase (octanoyl-CoA) (r) (EC 2.3.1.9), encoded by WP_026688440.1 or WP_035186590.1.
- 3-Oxodecanoyl-CoA + H+ + NADH ⇌ (S)-3-Hydroxydecanoyl-CoA + NAD+ in the cytosol. 3-hydroxyacyl-CoA dehydrogenase (3-oxodecanoyl-CoA) (EC 1.1.1.35), encoded by WP_026688439.1 or WP_026688579.1 or WP_026691470.1.
- (S)-3-Hydroxydecanoyl-CoA ⇌ Trans-Dec-2-enoyl-CoA + H2O in the cytosol. 3-hydroxyacyl-CoA dehydratase (3-hydroxydecanoyl-CoA) (EC 4.2.1.74), encoded by WP_026688589.1 or WP_026690011.1 or WP_026690061.1 or WP_026690062.1 or WP_035186512.1 or WP_035186658.1.
- Decanoyl-CoA (n-C10:0CoA) + FAD ⇌ Trans-Dec-2-enoyl-CoA + FADH2 in the cytosol. Acyl-CoA dehydrogenase (decanoyl-CoA) (EC 1.3.99.3), encoded by WP_026688580.1 or WP_035187237.1.
- (S)-3-Hydroxydecanoyl-CoA + NAD+ → 3-Oxodecanoyl-CoA + H+ + NADH in the cytosol. 3-hydroxyacyl-CoA dehydrogenase (3-oxodecanoyl-CoA) (EC 1.1.1.35), encoded by WP_026689766.1 or WP_026690011.1 or WP_026690804.1.
- Acetyl-CoA + Dodecanoyl-CoA (n-C12:0CoA) ⇌ 3-Oxotetradecanoyl-CoA + CoA in the cytosol. Acetyl-CoA C-acyltransferase (dodecanoyl-CoA) (r) (EC 2.3.1.9), encoded by WP_035186590.1.
- 3-Oxotetradecanoyl-CoA + H+ + NADH ⇌ (S)-3-Hydroxytetradecanoyl-CoA + NAD+ in the cytosol. 3-hydroxyacyl-CoA dehydrogenase (3-oxotetradecanoyl-CoA) (EC 1.1.1.35), encoded by WP_026688439.1 or WP_026688579.1 or WP_026691470.1.
- (S)-3-Hydroxytetradecanoyl-CoA + NAD+ → 3-Oxotetradecanoyl-CoA + H+ + NADH in the cytosol. 3-hydroxyacyl-CoA dehydrogenase (3-oxotetradecanoyl-CoA) (EC 1.1.1.35), encoded by WP_026689766.1 or WP_026690011.1 or WP_026690804.1.
- Acetyl-CoA + Tetradecanoyl-CoA (n-C14:0CoA) ⇌ 3-Oxohexadecanoyl-CoA + CoA in the cytosol. Acetyl-CoA C-acyltransferase (tetradecanoyl-CoA) (r) (EC 2.3.1.9), encoded by WP_026688440.1 or WP_035186590.1.
- 3-Oxohexadecanoyl-CoA + H+ + NADH ⇌ (S)-3-Hydroxyhexadecanoyl-CoA + NAD+ in the cytosol. 3-hydroxyacyl-CoA dehydrogenase (3-oxohexadecanoyl-CoA) (EC 1.1.1.35), encoded by WP_026688439.1 or WP_026688579.1 or WP_026691470.1.
- (S)-3-Hydroxyhexadecanoyl-CoA + NAD+ → 3-Oxohexadecanoyl-CoA + H+ + NADH in the cytosol. 3-hydroxyacyl-CoA dehydrogenase (3-oxohexadecanoyl-CoA) (EC 1.1.1.35), encoded by WP_026689766.1 or WP_026690011.1 or WP_026690804.1.
- 3-Oxooctadecanoyl-CoA + CoA ⇌ Acetyl-CoA + Palmitoyl-CoA (n-C16:0CoA) in the cytosol. Acetyl-CoA acyltransferase (hexadecanoyl-CoA), (r), encoded by WP_035186590.1.
- Acetyl-CoA + ATP + Bicarbonate → ADP + H+ + Malonyl-CoA + Phosphate in the cytosol. Acetyl-CoA carboxylase (EC 6.4.1.2), encoded by WP_026689316.1 and WP_026689317.1 and WP_026689513.1 and WP_026690646.1 and WP_051314863.1.
- 3-Oxododecanoyl-CoA + CoA → Acetyl-CoA + Decanoyl-CoA (n-C10:0CoA) in the cytosol. Acetyl-CoA C-acyltransferase (decanoyl-CoA) (r) (EC 2.3.1.9), encoded by WP_035186590.1.
- 3-Oxododecanoyl-CoA + H+ + NADH ⇌ (S)-3-Hydroxydodecanoyl-CoA + NAD+ in the cytosol. 3-hydroxyacyl-CoA dehydrogenase (3-oxododecanoyl-CoA) (EC 1.1.1.35), encoded by WP_026688439.1 or WP_026688579.1 or WP_026691470.1.
- (S)-3-Hydroxydodecanoyl-CoA + NAD+ → 3-Oxododecanoyl-CoA + H+ + NADH in the cytosol. 3-hydroxyacyl-CoA dehydrogenase (3-oxododecanoyl-CoA) (EC 1.1.1.35), encoded by WP_026689766.1 or WP_026690011.1 or WP_026690804.1.
- 3-Oxooctadecanoyl-CoA + H+ + NADH ⇌ (S)-3-Hydroxyoctadecanoyl-CoA + NAD+ in the cytosol. 3-hydroxyacyl-CoA dehydrogenase (3-oxooctadecanoyl-CoA), peroxisomal (EC 1.1.1.35), encoded by WP_026688579.1 or WP_026691470.1.
- (S)-3-Hydroxyoctadecanoyl-CoA + NAD+ → 3-Oxooctadecanoyl-CoA + H+ + NADH in the cytosol. 3-hydroxyacyl-CoA dehydrogenase (3-oxooctadecanoyl-CoA) (EC 1.1.1.35), encoded by WP_026689766.1 or WP_026690011.1.

Genes: WP_026688699.1, WP_026691469.1, WP_026691624.1, WP_035186590.1, WP_026688440.1, WP_026689316.1, WP_026689317.1, WP_026689513.1, WP_026690646.1, WP_051314863.1, WP_026688580.1, WP_035187237.1, WP_026688589.1, WP_026689766.1, WP_026690011.1, WP_026690061.1, WP_026690062.1, WP_035186512.1, WP_035186658.1, WP_026688579.1, WP_026691470.1, WP_026690804.1, WP_026688439.1

Subsystem: Membrane Lipid Metabolism